Mycolic acid biosynthesis in Actinoplanes teichomyceticus

Class: Lipid metabolism. Proteins placed by automatic annotation (unreviewed entries).

Member: enoyl-[acyl-carrier-protein] reductase (NADH) (EC 1.3.1.9). Genes: FHX34_102588 (A0A561WJK8), FHX34_1021358 (A0A561WLR1)
  a 2,3-saturated acyl-[ACP] + NAD(+) = a (2E)-enoyl-[ACP] + NADH + H(+) [RHEA:10240]
